IMP biosynthesis via de novo pathway in Helobdella robusta

Class: Purine metabolism. Proteins placed by automatic annotation (unreviewed entries).

Sub-pathway: 5-amino-1-(5-phospho-D-ribosyl)imidazole from N(2)-formyl-N(1)-(5-phospho-D-ribosyl)glycinamide
Step 1 of 2: phosphoribosylformylglycinamidine synthase (EC 6.3.5.3). Genes: 20211653 (T1FS56)
  N(2)-formyl-N(1)-(5-phospho-beta-D-ribosyl)glycinamide + L-glutamine + ATP + H2O = 2-formamido-N(1)-(5-O-phospho-beta-D-ribosyl)acetamidine + L-glutamate + ADP + phosphate + H(+) [RHEA:17129]

Sub-pathway: 5-amino-1-(5-phospho-D-ribosyl)imidazole-4-carboxamide from 5-amino-1-(5-phospho-D-ribosyl)imidazole-4-carboxylate
Step 2 of 2: adenylosuccinate lyase (EC 4.3.2.2). Genes: 20217837 (T1G9U1)
  (2S)-2-[5-amino-1-(5-phospho-beta-D-ribosyl)imidazole-4-carboxamido]succinate = 5-amino-1-(5-phospho-beta-D-ribosyl)imidazole-4-carboxamide + fumarate [RHEA:23920]
  N(6)-(1,2-dicarboxyethyl)-AMP = fumarate + AMP [RHEA:16853]

Sub-pathway: IMP from 5-formamido-1-(5-phospho-D-ribosyl)imidazole-4-carboxamide
Step 1 of 1: IMP cyclohydrolase (EC 3.5.4.10); phosphoribosylaminoimidazolecarboxamide formyltransferase (EC 2.1.2.3). Genes: 20217770 (T1G9M4)
  IMP + H2O = 5-formamido-1-(5-phospho-D-ribosyl)imidazole-4-carboxamide [RHEA:18445]
  (6R)-10-formyltetrahydrofolate + 5-amino-1-(5-phospho-beta-D-ribosyl)imidazole-4-carboxamide = 5-formamido-1-(5-phospho-D-ribosyl)imidazole-4-carboxamide + (6S)-5,6,7,8-tetrahydrofolate [RHEA:22192]
  10-formyldihydrofolate + 5-amino-1-(5-phospho-beta-D-ribosyl)imidazole-4-carboxamide = 5-formamido-1-(5-phospho-D-ribosyl)imidazole-4-carboxamide + 7,8-dihydrofolate [RHEA:59144]

Sub-pathway: N(1)-(5-phospho-D-ribosyl)glycinamide from 5-phospho-alpha-D-ribose 1-diphosphate
Step 1 of 2: amidophosphoribosyltransferase (EC 2.4.2.14). Genes: 20195093 (T1EEU1)
  5-phospho-beta-D-ribosylamine + L-glutamate + diphosphate = 5-phospho-alpha-D-ribose 1-diphosphate + L-glutamine + H2O [RHEA:14905]

Not placed at a step:
Other members. Genes: 20210526 (T1FNX9), 20212689 (T1FV43)
